Hypericibacter-adhaerens (paromita98/RECONSTRUCTION-OF-GENOME-SCALE-METABOLIC-MODEL): CDP-diacylglycerol biosynthesis II
Organism: Hypericibacter adhaerens
51 reactions and 1 gene.

reaction | equation | compartment | EC | gene rule | PMID
sn-Glycerol-3-phosphate:NAD+ 2-oxidoreductase | H+ + NADH + Glycerone-phosphate → NAD + Glycerol-3-phosphate | cytosol | 1.1.1.94 | NZ_CP042582_1_5741776_5740808 | -
Acyl-CoA:sn-glycerol-3-phosphate 2-O-acyltransferase | Glycerol-3-phosphate + Acyl-CoA → CoA + 2-Acyl-sn-glycerol 3-phosphate | cytosol | 2.3.1.15 | - | -
Acyl-CoA:2-acyl-sn-glycerol-3-phosphate O-acyltransferase | Acyl-CoA + 2-Acyl-sn-glycerol 3-phosphate → H+ + CoA + 1,2-diacyl-sn-glycerol 3-phosphate | cytosol | 2.3.1.51 | - | -
CTP:phosphatidate cytidyltransferase | CTP + 1,2-diacyl-sn-glycerol 3-phosphate ⇌ PPi + H+ + CDP-diacylglycerol | cytosol | 2.7.7.41 | - | -
glycerol-3-phosphate acyltransferase (C12:0) | Glycerol-3-phosphate + Dodecanoyl-ACP → ACP + 1-dodecanoyl-sn-glycerol 3-phosphate | cytosol | 2.3.1.15 | - | -
1-tetradecanoyl-sn-glycerol 3-phosphate O-acyltransferase (n-C14:0) | H+ + Myristoyl-ACP + 1-tetradecanoyl-sn-glycerol 3-phosphate ⇌ ACP + 1,2-ditetradecanoyl-sn-glycerol 3-phosphate | cytosol | 2.3.1.51 | - | -
glycerol-3-phosphate acyltransferase (C14:0) | Glycerol-3-phosphate + Myristoyl-ACP ⇌ ACP + 1-tetradecanoyl-sn-glycerol 3-phosphate | cytosol | 2.3.1.15 | - | -
myristoyl-1-acylglycerol-3-phosphate O-acyltransferase | H+ + Myristoyl-CoA + 1-tetradecanoyl-sn-glycerol 3-phosphate → CoA + 1,2-ditetradecanoyl-sn-glycerol 3-phosphate | cytosol | 2.3.1.51 | - | -
CDP-diacylglycerol synthetase (n-C14:0) | CTP + 1,2-ditetradecanoyl-sn-glycerol 3-phosphate → PPi + H+ + CDP-1,2-ditetradecanoylglycerol | cytosol | 2.7.7.41 | - | -
1-tetradecanoyl-sn-glycerol 3-phosphate O-acyltransferase (n-C12:0) | H+ + Dodecanoyl-ACP + 1-dodecanoyl-sn-glycerol 3-phosphate → ACP + 1,2-didodecanoyl-sn-glycerol 3-phosphate | cytosol | 2.3.1.51 | - | -
CDP-diacylglycerol synthetase (n-C12:0) | CTP + 1,2-didodecanoyl-sn-glycerol 3-phosphate → PPi + H+ + CDP-1,2-didodecanoylglycerol | cytosol | 2.7.7.41 | - | -
glycerol-3-phosphate acyltransferase (C14:1) | H+ + Glycerol-3-phosphate + Tetradecenoyl-ACP → ACP + 1-tetradec-7-enoyl-sn-glycerol 3-phosphate | cytosol | 2.3.1.15 | - | -
1-tetradec-7-enoyl-sn-glycerol 3-phosphate O-acyltransferase (n-C14:1) | Tetradecenoyl-ACP + 1-tetradec-7-enoyl-sn-glycerol 3-phosphate → ACP + 1,2-ditetradec-7-enoyl-sn-glycerol 3-phosphate | cytosol | 2.3.1.51 | - | -
CDP-diacylglycerol synthetase (n-C14:1) | CTP + 1,2-ditetradec-7-enoyl-sn-glycerol 3-phosphate → PPi + H+ + CDP-1,2-ditetradec-7-enoylglycerol | cytosol | 2.7.7.41 | - | -
glycerol-3-phosphate acyltransferase (C16:0) | H+ + Glycerol-3-phosphate + Palmitoyl-ACP → ACP + 1-hexadecanoyl-sn-glycerol 3-phosphate | cytosol | 2.3.1.15 | - | -
1-hexadecanoyl-sn-glycerol 3-phosphate O-acyltransferase (n-C16:0) | Palmitoyl-ACP + 1-hexadecanoyl-sn-glycerol 3-phosphate → ACP + 1,2-dihexadecanoyl-sn-glycerol 3-phosphate | cytosol | 2.3.1.51 | - | -
CDP-diacylglycerol synthetase (n-C16:0) | CTP + 1,2-dihexadecanoyl-sn-glycerol 3-phosphate → PPi + H+ + CDP-1,2-dihexadecanoylglycerol | cytosol | 2.7.7.41 | - | -
glycerol-3-phosphate: acyl-coa acyltransferase (16:0) | CoA + 1-hexadecanoyl-sn-glycerol 3-phosphate → H+ + Glycerol-3-phosphate + Palmitoyl-CoA | cytosol | 2.3.1.15 | - | -
glycerol-3-phosphate acyltransferase (C16:1) | H+ + Glycerol-3-phosphate + Hexadecenoyl-ACP → ACP + 1-hexadec-9-enoyl-sn-glycerol 3-phosphate | cytosol | 2.3.1.15 | - | -
1-hexadec-7-enoyl-sn-glycerol 3-phosphate O-acyltransferase (n-C16:1) | Hexadecenoyl-ACP + 1-hexadec-9-enoyl-sn-glycerol 3-phosphate → ACP + 1,2-dihexadec-9-enoyl-sn-glycerol 3-phosphate | cytosol | 2.3.1.51 | - | -
CDP-diacylglycerol synthetase (n-C16:1) | CTP + 1,2-dihexadec-9-enoyl-sn-glycerol 3-phosphate → PPi + H+ + CDP-1,2-dihexadec-9-enoylglycerol | cytosol | 2.7.7.41 | - | -
glycerol-3-phosphate acyltransferase (C18:0) | Glycerol-3-phosphate + Octadecanoyl-ACP → ACP + 1-octadecanoyl-sn-glycerol 3-phosphate | cytosol | 2.3.1.15 | - | -
1-octadecanoyl-sn-glycerol 3-phosphate O-acyltransferase (n-C18:0) | H+ + Octadecanoyl-ACP + 1-octadecanoyl-sn-glycerol 3-phosphate → ACP + 1,2-dioctadecanoyl-sn-glycerol 3-phosphate | cytosol | 2.3.1.51 | - | -
CDP-diacylglycerol synthetase (n-C18:0) | CTP + 1,2-dioctadecanoyl-sn-glycerol 3-phosphate → PPi + H+ + CDP-1,2-dioctadecanoylglycerol | cytosol | 2.7.7.41 | - | -
stearoyl-1-acylglycerol-3-phosphate O-acyltransferase | H+ + strcoa + 1-octadecanoyl-sn-glycerol 3-phosphate → CoA + 1,2-dioctadecanoyl-sn-glycerol 3-phosphate | cytosol | 2.3.1.51 | - | -
glycerol-3-phosphate acyltransferase (C18:1) | H+ + Glycerol-3-phosphate + Octadecenoyl-ACP → ACP + 1-octadec-11-enoyl-sn-glycerol 3-phosphate | cytosol | 2.3.1.15 | - | -
1-octadec-7-enoyl-sn-glycerol 3-phosphate O-acyltransferase (n-C18:1) | Octadecenoyl-ACP + 1-octadec-11-enoyl-sn-glycerol 3-phosphate → ACP + 1,2-dioctadec-11-enoyl-sn-glycerol 3-phosphate | cytosol | 2.3.1.51 | - | -
CDP-diacylglycerol synthetase (n-C18:1) | CTP + 1,2-dioctadec-11-enoyl-sn-glycerol 3-phosphate → PPi + H+ + CDP-1,2-dioctadec-11-enoylglycerol | cytosol | 2.7.7.41 | - | -
myristoyl-glycerol-3-phosphate O-acyltransferase | Glycerol-3-phosphate + Myristoyl-CoA → CoA + 1-tetradecanoyl-sn-glycerol 3-phosphate | cytosol | 2.3.1.15 | - | -
acyl-CoA:sn-glycerol-3-phosphate 1-O-acyltransferase | Glycerol-3-phosphate + strcoa → CoA + 1-octadecanoyl-sn-glycerol 3-phosphate | cytosol | 2.3.1.15 | - | -
isoheptadecanoyl-glycerol-3-phosphate O-acyltransferase | Glycerol-3-phosphate + fa11coa → CoA + 1-isoheptadecanoyl-sn-glycerol 3-phosphate | cytosol | 2.3.1.15 | - | -
isoheptadecanoyl-1-acylglycerol-3-phosphate O-acyltransferase | fa11coa + 1-isoheptadecanoyl-sn-glycerol 3-phosphate → H+ + CoA + 1,2-diisoheptadecanoyl-sn-glycerol 3-phosphate | cytosol | 2.3.1.51 | - | -
isoheptadecanoyl-phosphatidate cytidylyltransferase | CTP + 1,2-diisoheptadecanoyl-sn-glycerol 3-phosphate ⇌ PPi + H+ + CDP-1,2-diisoheptadecanoylglycerol | cytosol | 2.7.7.41 | - | -
anteisoheptadecanoyl-glycerol-3-phosphate O-acyltransferase | Glycerol-3-phosphate + fa12coa → CoA + 1-anteisoheptadecanoyl-sn-glycerol 3-phosphate | cytosol | 2.3.1.15 | - | -
anteisoheptadecanoyl-1-acylglycerol-3-phosphate O-acyltransferase | fa12coa + 1-anteisoheptadecanoyl-sn-glycerol 3-phosphate → H+ + CoA + 1,2-dianteisoheptadecanoyl-sn-glycerol 3-phosphate | cytosol | 2.3.1.51 | - | -
anteisoheptadecanoyl-phosphatidate cytidylyltransferase | CTP + 1,2-dianteisoheptadecanoyl-sn-glycerol 3-phosphate ⇌ PPi + H+ + CDP-1,2-dianteisoheptadecanoylglycerol | cytosol | 2.7.7.41 | - | -
isotetradecanoyl-glycerol-3-phosphate O-acyltransferase | Glycerol-3-phosphate + fa1coa → CoA + 1-isotetradecanoyl-sn-glycerol 3-phosphate | cytosol | 2.3.1.15 | - | -
isotetradecanoyl-1-acylglycerol-3-phosphate O-acyltransferase | fa1coa + 1-isotetradecanoyl-sn-glycerol 3-phosphate → H+ + CoA + 1,2-diisotetradecanoyl-sn-glycerol 3-phosphate | cytosol | 2.3.1.51 | - | -
isotetradecanoyl-phosphatidate cytidylyltransferase | CTP + 1,2-diisotetradecanoyl-sn-glycerol 3-phosphate ⇌ PPi + H+ + CDP-1,2-diisotetradecanoylglycerol | cytosol | 2.7.7.41 | - | -
isopentadecanoyl-glycerol-3-phosphate O-acyltransferase | Glycerol-3-phosphate + fa3coa → CoA + 1-isopentadecanoyl-sn-glycerol 3-phosphate | cytosol | 2.3.1.15 | - | -
isopentadecanoyl-1-acylglycerol-3-phosphate O-acyltransferase | fa3coa + 1-isopentadecanoyl-sn-glycerol 3-phosphate → H+ + CoA + 1,2-diisopentadecanoyl-sn-glycerol 3-phosphate | cytosol | 2.3.1.51 | - | -
isopentadecanoyl-phosphatidate cytidylyltransferase | CTP + 1,2-diisopentadecanoyl-sn-glycerol 3-phosphate ⇌ PPi + H+ + CDP-1,2-diisopentadecanoylglycerol | cytosol | 2.7.7.41 | - | -
anteisopentadecanoyl-glycerol-3-phosphate O-acyltransferase | Glycerol-3-phosphate + fa4coa → CoA + 1-anteisopentadecanoyl-sn-glycerol 3-phosphate | cytosol | 2.3.1.15 | - | -
anteisopentadecanoyl-1-acylglycerol-3-phosphate O-acyltransferase | fa4coa + 1-anteisopentadecanoyl-sn-glycerol 3-phosphate → H+ + CoA + 1,2-dianteisopentadecanoyl-sn-glycerol 3-phosphate | cytosol | 2.3.1.51 | - | -
anteisopentadecanoyl-phosphatidate cytidylyltransferase | CTP + 1,2-dianteisopentadecanoyl-sn-glycerol 3-phosphate ⇌ PPi + H+ + CDP-1,2-dianteisopentadecanoylglycerol | cytosol | 2.7.7.41 | - | -
isohexadecanoyl-glycerol-3-phosphate O-acyltransferase | Glycerol-3-phosphate + fa6coa → CoA + 1-isohexadecanoyl-sn-glycerol 3-phosphate | cytosol | 2.3.1.15 | - | -
isohexadecanoyl-1-acylglycerol-3-phosphate O-acyltransferase | fa6coa + 1-isohexadecanoyl-sn-glycerol 3-phosphate → H+ + CoA + 1,2-diisohexadecanoyl-sn-glycerol 3-phosphate | cytosol | 2.3.1.51 | - | -
isohexadecanoyl-phosphatidate cytidylyltransferase | CTP + 1,2-diisohexadecanoyl-sn-glycerol 3-phosphate ⇌ PPi + H+ + CDP-1,2-diisohexadecanoylglycerol | cytosol | 2.7.7.41 | - | -
palmitoyl-1-acylglycerol-3-phosphate O-acyltransferase | Palmitoyl-CoA + 1-hexadecanoyl-sn-glycerol 3-phosphate → CoA + 1,2-dihexadecanoyl-sn-glycerol 3-phosphate | cytosol | 2.3.1.51 | - | -
sn-Glycerol-3-phosphate:NADP+ 2-oxidoreductase | H+ + NADPH + Glycerone-phosphate → NADP + Glycerol-3-phosphate | cytosol | 1.1.1.94 | NZ_CP042582_1_5741776_5740808 | -
CDP-2-O-(3'-hydroxy)geranyl-3-O-geranyl-sn-glycerol synthase | CTP + 2-O-(3’-hydroxy)geranyl-3-O-geranyl-sn-glycerol → PPi + CDP-2-O-(3’-hydroxy)geranyl-3-O-geranyl-sn-glycerol | cytosol | 2.7.7.41 | - | -